# NACHT, LRR and PYD domains-containing protein 3 (Nlrp3, UniProt T1W2H6)

Organism: Mus musculus

## Regulation
NAD-dependent protein deacetylase sirtuin-3, mitochondrial inhibits (-) NACHT, LRR and PYD domains-containing protein 3

## Function
As the sensor component of the NLRP3 inflammasome, plays a crucial role in innate immunity and inflammation. In response to pathogens and other damage-associated signals, initiates the formation of the inflammasome polymeric complex, made of NLRP3, PYCARD and CASP1 (or possibly CASP4/CASP11). Recruitment of proCASP1 to the inflammasome promotes its activation and CASP1-catalyzed IL1B and IL18 maturation and secretion in the extracellular milieu. Activation of NLRP3 inflammasome is also required for HMGB1 secretion (PubMed:22801494). The active cytokines and HMGB1 stimulate inflammatory responses. Inflammasomes can also induce pyroptosis, an inflammatory form of programmed cell death. Under resting conditions, NLRP3 is autoinhibited. NLRP3 activation stimuli include extracellular ATP, reactive oxygen species, K(+) efflux, crystals of monosodium urate or cholesterol, amyloid-beta fibers, environmental or industrial particles and nanoparticles, cytosolic dsRNA, etc. However, it is unclear what constitutes the direct NLRP3 activator. Activation in presence of cytosolic dsRNA is mediated by DHX33 (By similarity). Independently of inflammasome activation, regulates the differentiation of T helper 2 (Th2) cells and has a role in Th2 cell-dependent asthma and tumor growth. During Th2 differentiation, required for optimal IRF4 binding to IL4 promoter and for IRF4-dependent IL4 transcription. Binds to the consensus DNA sequence 5'-GRRGGNRGAG-3'. May also participate in the transcription of IL5, IL13, GATA3, CCR3, CCR4 and MAF (PubMed:26098997).